Organism: Chlorocebus sabaeus
Source: Rat Genome Database Pathway Ontology annotations
Evidence codes: ISO sequence orthology

Genes annotated directly: ISO from SMPDB (18):
ALDOB FBP1 FCSK FPGT GFUS GMDS GMPPB HK1 KHK LOC103226928 LOC103230584 MPI PFKFB1 PFKL PHPT1 PMM1 SORD TPI1

Pathway: hereditary fructose intolerance syndrome pathway
An autosomal recessive disorder resulting from alterations in fructose metabolism and due to defects in the fructose-1-phosphate aldolase enzyme.
Identifier: PW:0002101
Synonyms: fructose intolerance pathway
Parent terms: is a inborn error of fructose metabolism pathway
